Organism: Punica granatum
Source: MapMan bin assignment (PLAZA 5.0)

Genes assigned to this bin (3):
- PGR044G0952
- PGR044G2700
- PGR083G1152

MapMan bin: Protein biosynthesis > organelle machinery > translation elongation > elongation factor (EF-Tu)
Identifier: 17.7.4.1
Parent bin: Protein biosynthesis > organelle machinery > translation elongation
